# Protein translocation > nucleus > nucleocytoplasmic transport > Ran-GAP GTPase activating component

Organism: Ostreococcus lucimarinus
Source: MapMan bin assignment (Mercator4 X4, Ensembl Plants 39)

Genes assigned to this bin (1):
- OSTLU_2293 (hypothetical protein)

Identifier: 23.5.1.5
Parent bin: Protein translocation > nucleus > nucleocytoplasmic transport
